FoF1-type ATP synthase in Mycolicibacillus koreensis JCM 19956

Genome GCF_010731835.1 (Actinomycetota); 8 of 12 orthologous groups present.

- AtpA, FoF1-type ATP synthase, alpha subunit (COG0056; EC 7.1.2.2): G6N11_RS00775 (WP_069392052.1, 548 aa)
- AtpD, FoF1-type ATP synthase, beta subunit (COG0055; EC 7.1.2.2): G6N11_RS00785 (WP_069392050.1, 483 aa)
- AtpG, FoF1-type ATP synthase, gamma subunit (COG0224; EC 7.1.2.2): G6N11_RS00780 (WP_069392051.1, 304 aa)
- AtpH, FoF1-type ATP synthase, delta subunit (COG0712; EC 7.1.2.2): G6N11_RS00770 (WP_069392053.1, 445 aa)
- AtpC, FoF1-type ATP synthase, epsilon subunit (COG0355; EC 7.1.2.2): G6N11_RS00790 (WP_069392049.1, 121 aa)
- AtpB, FoF1-type ATP synthase, membrane subunit a (COG0356; EC 7.1.2.2): G6N11_RS00755 (WP_069392056.1, 252 aa)
- AtpF, FoF1-type ATP synthase, membrane subunit b or b' (COG0711; EC 7.1.2.2): G6N11_RS00765 (WP_069392054.1, 174 aa), G6N11_RS00770 (WP_069392053.1, 445 aa)
- AtpE, FoF1-type ATP synthase, membrane subunit c/Archaeal/vacuolar-type H+-ATPase, subunit K (COG0636; EC 7.1.2.2): G6N11_RS00760 (WP_069392055.1, 85 aa)
Not found in this genome: AtpI (COG3312), AtpZ (COG5336), Atp1 (COG5756), AtpR (COG5757)
